Divinyl ether biosynthesis II (13-LOX)

Organism: Quercus lobata
Source: Plant Reactome R-QLO-1119566; GO: ether biosynthetic process (GO:1901503)

Inferred computationally, by protein orthology, from the curated rice pathway; names of forms and residue numbers follow that pathway's proteins.

Part of: Secondary metabolism

Steps:

Reaction 1: Lipoxygenase
Inputs: LINA + O2
Outputs: 13-HPOD
Takes place in: cytosol
Where:
  LINA = linoleic acid
  13-HPOD = 13(S)-HPODE